DTDP-L-rhamnose biosynthesis in Phaeovulum vinaykumarii

Class: Carbohydrate biosynthesis. Proteins placed by automatic annotation (unreviewed entries).

Member: dTDP-4-dehydrorhamnose 3,5-epimerase (EC 5.1.3.13). Genes: SAMN05421795_104140 (A0A1N7LUV6)
  dTDP-4-dehydro-6-deoxy-alpha-D-glucose = dTDP-4-dehydro-beta-L-rhamnose [RHEA:16969]
Member: dTDP-4-dehydrorhamnose reductase (EC 1.1.1.133). Genes: SAMN05421795_104138 (A0A1N7LUJ2)
  dTDP-beta-L-rhamnose + NADP(+) = dTDP-4-dehydro-beta-L-rhamnose + NADPH + H(+) [RHEA:21796]
